Selenocysteinyl-tRNA(Sec) biosynthesis in Tessaracoccus oleiagri

Class: Aminoacyl-tRNA biosynthesis. Proteins placed by automatic annotation (unreviewed entries).

Sub-pathway: L-seryl-tRNA(Sec) from L-serine and tRNA(Sec)
Step 1 of 1: serine--tRNA ligase (EC 6.1.1.11). Genes: serS (SAMN04488242_0275, A0A1G9HFY0)
  tRNA(Sec) + L-serine + ATP = L-seryl-tRNA(Sec) + AMP + diphosphate + H(+) [RHEA:42580]
  tRNA(Ser) + L-serine + ATP = L-seryl-tRNA(Ser) + AMP + diphosphate + H(+) [RHEA:12292]
